A KEGG organism pathway
Organism: Herbiconiux sp. L3-i23 (Prokaryotes > Bacteria > Actinomycetota > Herbiconiux)
Genes are placed on KEGG's reference pathway by orthology. The organism may not use every step.

[Reaction sequence 1]
1) Pyruvate + Thiamin diphosphate => 2-(alpha-Hydroxyethyl)thiamine diphosphate. Pyruvate + Thiamin diphosphate <=> 2-(alpha-Hydroxyethyl)thiamine diphosphate + CO2 (R00014, EC 1.2.4.1). Catalysed by pyruvate dehydrogenase E1 component: aceE (L3i23_17110).
2) 2-(alpha-Hydroxyethyl)thiamine diphosphate + Enzyme N6-(lipoyl)lysine <=> [Dihydrolipoyllysine-residue acetyltransferase] S-acetyldihydrolipoyllysine + Thiamin diphosphate (R03270, EC 1.2.4.1). Catalysed by pyruvate dehydrogenase E1 component: aceE.
3) [Dihydrolipoyllysine-residue acetyltransferase] S-acetyldihydrolipoyllysine <=> Acetyl-CoA + Enzyme N6-(dihydrolipoyl)lysine. Acetyl-CoA + Enzyme N6-(dihydrolipoyl)lysine <=> CoA + [Dihydrolipoyllysine-residue acetyltransferase] S-acetyldihydrolipoyllysine (R02569, EC 2.3.1.12). Catalysed by pyruvate dehydrogenase E2 component (dihydrolipoyllysine-residue acetyltransferase): L3i23_16720.
Alternative to steps 1-3: Pyruvate => Acetyl-CoA. Pyruvate + CoA + NAD+ <=> Acetyl-CoA + CO2 + NADH + H+ (R00209, EC 1.2.1.104). Catalysed by pyruvate dehydrogenase E1 component: aceE; dihydrolipoyl dehydrogenase: pdhD (L3i23_16710); pyruvate dehydrogenase E2 component (dihydrolipoyllysine-residue acetyltransferase): L3i23_16720.
4) Enzyme N6-(dihydrolipoyl)lysine <=> Enzyme N6-(lipoyl)lysine. Enzyme N6-(dihydrolipoyl)lysine + NAD+ <=> Enzyme N6-(lipoyl)lysine + NADH + H+ (R07618, EC 1.8.1.4). Catalysed by dihydrolipoyl dehydrogenase: pdhD.

[Reaction sequence 2]
1) Acetyl-CoA <=> Acetyl phosphate. Acetyl-CoA + Orthophosphate <=> CoA + Acetyl phosphate (R00230, EC 2.3.1.8). Catalysed by phosphate acetyltransferase: pta (L3i23_05440).
2) Acetyl phosphate <=> Acetate. ATP + Acetate <=> ADP + Acetyl phosphate (R00315, EC 2.7.2.1). Catalysed by acetate kinase: ackA (L3i23_05450).

[Further reactions]
Phosphoenolpyruvate => Pyruvate. ATP + Pyruvate <=> ADP + Phosphoenolpyruvate (R00200, EC 2.7.1.40). Catalysed by pyruvate kinase: L3i23_15300.
Acetyl phosphate => Acetate. Acetyl phosphate + H2O <=> Acetate + Orthophosphate (R00317, EC 3.6.1.7). Catalysed by acylphosphatase: L3i23_12180.
Acetate <=> Acetyl adenylate. ATP + Acetate <=> Diphosphate + Acetyl adenylate (R00316, EC 6.2.1.1). Catalysed by acetyl-CoA synthetase: acsA (L3i23_03010).
Acetyl adenylate <=> Acetyl-CoA. Acetyl adenylate + CoA <=> AMP + Acetyl-CoA (R00236, EC 6.2.1.1). Catalysed by acetyl-CoA synthetase: acsA.
Pyruvate => Oxaloacetate. ATP + Pyruvate + HCO3- <=> ADP + Orthophosphate + Oxaloacetate (R00344, EC 6.4.1.1). Catalysed by pyruvate carboxylase: L3i23_11570.
Pyruvate => Acetate. Pyruvate + Ubiquinone + H2O <=> Acetate + Ubiquinol + CO2 (R03145, EC 1.2.5.1). Catalysed by pyruvate dehydrogenase (quinone): L3i23_19120.
Acetyl-CoA => Malonyl-CoA. ATP + Acetyl-CoA + HCO3- <=> ADP + Orthophosphate + Malonyl-CoA (R00742, EC 6.4.1.2). Catalysed by acetyl-CoA/propionyl-CoA/long-chain acyl-CoA carboxylase, biotin carboxylase, biotin carboxyl carrier protein: L3i23_03650.
Acetyl-CoA => alpha-Isopropylmalate. alpha-Isopropylmalate + CoA <=> Acetyl-CoA + 3-Methyl-2-oxobutanoic acid + H2O (R01213, EC 2.3.3.13). Catalysed by 2-isopropylmalate synthase: leuA (L3i23_18370).
Phosphoenolpyruvate => Pyruvate. Nucleoside triphosphate + Pyruvate <=> NDP + Phosphoenolpyruvate (R02320, EC 2.7.1.40). Catalysed by pyruvate kinase: L3i23_15300.
(S)-Malate <=> Fumarate. (S)-Malate <=> Fumarate + H2O (R01082, EC 4.2.1.2). Catalysed by fumarate hydratase, class II: fumC (L3i23_23400).
(S)-Malate <=> Oxaloacetate. (S)-Malate + FAD <=> Oxaloacetate + FADH2 (R01257, EC 1.1.5.4). Catalysed by malate dehydrogenase (quinone): mqo (L3i23_02900).
Acetaldehyde <=> Acetate. Acetaldehyde + NAD+ + H2O <=> Acetate + NADH + H+ (R00710, EC 1.2.1.3). Catalysed by aldehyde dehydrogenase (NAD+): L3i23_26760.
Ethanol <=> Acetaldehyde. Ethanol + NAD+ <=> Acetaldehyde + NADH + H+ (R00754, EC 1.1.1.1). Catalysed by alcohol dehydrogenase, propanol-preferring: L3i23_05660, L3i23_30210.

This pathway is Pyruvate metabolism - Herbiconiux sp. L3-i23.
KEGG pathway heh00620
Class: Metabolism > Carbohydrate metabolism

[Modules complete in this genome]
Phosphate acetyltransferase-acetate kinase pathway, acetyl-CoA => acetate (M00579)
Pyruvate oxidation, pyruvate => acetyl-CoA (M00307)
